Responses to stimuli: abiotic stimuli and stresses

Organism: Zea mays ver5
Source: Plant Reactome R-ZMY-8932729; GO: response to stimulus (GO:0050896)

Inferred computationally, by protein orthology, from the curated rice pathway; names of forms and residue numbers follow that pathway's proteins.

Sub-pathways:
- Response to cold temperature
- Response to phosphate deficiency
- Response to submergence
- Response to Drought
- Flowering under drought stress
- Response to heavy metals
- Response to salinity
- Gravitropism under normal or artificial gravity environments

Genes (sub-pathways included) (291): Zm00001eb000580, Zm00001eb001670, Zm00001eb004670, Zm00001eb006680, Zm00001eb007670, Zm00001eb007950, Zm00001eb011010, Zm00001eb012040, Zm00001eb013080, Zm00001eb013100, Zm00001eb014850, Zm00001eb015120, Zm00001eb015320, Zm00001eb015500, Zm00001eb015570, Zm00001eb016940, Zm00001eb017330, Zm00001eb023620, Zm00001eb023680, Zm00001eb026940, Zm00001eb028900, Zm00001eb030190, Zm00001eb032110, Zm00001eb035030, Zm00001eb039000, Zm00001eb041780, Zm00001eb042240, Zm00001eb042990, Zm00001eb043650, Zm00001eb044560, Zm00001eb045490, Zm00001eb046740, Zm00001eb047070, Zm00001eb047750, Zm00001eb054440, Zm00001eb054980, Zm00001eb055920, Zm00001eb056340, Zm00001eb058470, Zm00001eb062560, Zm00001eb070230, Zm00001eb070400, Zm00001eb070480, Zm00001eb071050, Zm00001eb072810, Zm00001eb073420, Zm00001eb073550, Zm00001eb074640, Zm00001eb080700, Zm00001eb081480, Zm00001eb087690, Zm00001eb088740, Zm00001eb093650, Zm00001eb095110, Zm00001eb096620, Zm00001eb097120, Zm00001eb097730, Zm00001eb098330, Zm00001eb103250, Zm00001eb106160, Zm00001eb112080, Zm00001eb114610, Zm00001eb114700, Zm00001eb117820, Zm00001eb121270, Zm00001eb122110, Zm00001eb123090, Zm00001eb123630, Zm00001eb124740, Zm00001eb125730, Zm00001eb127680, Zm00001eb129490, Zm00001eb129520, Zm00001eb130940, Zm00001eb134520, Zm00001eb137890, Zm00001eb138390, Zm00001eb139800, Zm00001eb142500, Zm00001eb146690, Zm00001eb147240, Zm00001eb148570, Zm00001eb148580, Zm00001eb149300, Zm00001eb150240, Zm00001eb153000, Zm00001eb153330, Zm00001eb154010, Zm00001eb154930, Zm00001eb157900, Zm00001eb159060, Zm00001eb159720, Zm00001eb159890, Zm00001eb164120, Zm00001eb169480, Zm00001eb171700, Zm00001eb172420, Zm00001eb174590, Zm00001eb176800, Zm00001eb177340, Zm00001eb179390, Zm00001eb179490, Zm00001eb184870, Zm00001eb185160, Zm00001eb186150, Zm00001eb187190, Zm00001eb187630, Zm00001eb188280, Zm00001eb188370, Zm00001eb190750, Zm00001eb193670, Zm00001eb194530, Zm00001eb194550, Zm00001eb195770, Zm00001eb196240, Zm00001eb196470, Zm00001eb197000, Zm00001eb202790, Zm00001eb204540, Zm00001eb205110, Zm00001eb206730, Zm00001eb207830, Zm00001eb210050, Zm00001eb211760, Zm00001eb214180, Zm00001eb214670, Zm00001eb215300, Zm00001eb216260, Zm00001eb216630, Zm00001eb222510, Zm00001eb222830, Zm00001eb226430, Zm00001eb227240, Zm00001eb228530, Zm00001eb231210, Zm00001eb234120, Zm00001eb235570, Zm00001eb238620, Zm00001eb239170, Zm00001eb240220, Zm00001eb242610, Zm00001eb245030, Zm00001eb247330, Zm00001eb247570, Zm00001eb249440, Zm00001eb250540, Zm00001eb250560, Zm00001eb251710, Zm00001eb251990, Zm00001eb252060, Zm00001eb252580, Zm00001eb253580, Zm00001eb254490, Zm00001eb254540, Zm00001eb255860, Zm00001eb255970, Zm00001eb261000, Zm00001eb261030, Zm00001eb261060, Zm00001eb261070, Zm00001eb261080, Zm00001eb261090, Zm00001eb261110, Zm00001eb261140, Zm00001eb264410, Zm00001eb264910, Zm00001eb269420, Zm00001eb270270, Zm00001eb270380, Zm00001eb270950, Zm00001eb271180, Zm00001eb271520, Zm00001eb274260, Zm00001eb274530, Zm00001eb274560, Zm00001eb275290, Zm00001eb279120, Zm00001eb279660, Zm00001eb279740, Zm00001eb280600, Zm00001eb285090, Zm00001eb285760, Zm00001eb287400, Zm00001eb288320, Zm00001eb288870, Zm00001eb290350, Zm00001eb290950, Zm00001eb291470, Zm00001eb291630, Zm00001eb291750, Zm00001eb292690, Zm00001eb293430, Zm00001eb294200, Zm00001eb294460, Zm00001eb294480, Zm00001eb295060, Zm00001eb296990, Zm00001eb298220, Zm00001eb299420, Zm00001eb302280, Zm00001eb304130, Zm00001eb305810, Zm00001eb306400, Zm00001eb306410, Zm00001eb308270, Zm00001eb308980, Zm00001eb310260, Zm00001eb310270, Zm00001eb313960, Zm00001eb315550, Zm00001eb318900, Zm00001eb318910, Zm00001eb321140, Zm00001eb322950, Zm00001eb328570, Zm00001eb330020, Zm00001eb330490, Zm00001eb331630, Zm00001eb331830, Zm00001eb331880, Zm00001eb332400, Zm00001eb333590, Zm00001eb334940, Zm00001eb336170, Zm00001eb336270, Zm00001eb337450, Zm00001eb337480, Zm00001eb337600, Zm00001eb347200, Zm00001eb353030, Zm00001eb353810, Zm00001eb354510, Zm00001eb354880, Zm00001eb356420, Zm00001eb357830, Zm00001eb359510, Zm00001eb366690, Zm00001eb366900, Zm00001eb367350, Zm00001eb368050, Zm00001eb368070, Zm00001eb368640, Zm00001eb370960, Zm00001eb372380, Zm00001eb373300, Zm00001eb375580, Zm00001eb376100, Zm00001eb376660, Zm00001eb377310, Zm00001eb377500, Zm00001eb377870, Zm00001eb378140, Zm00001eb378880, Zm00001eb379950, Zm00001eb380460, Zm00001eb389260, Zm00001eb390020, Zm00001eb392580, Zm00001eb394440, Zm00001eb394700, Zm00001eb395380, Zm00001eb395430, Zm00001eb395580, Zm00001eb396030, Zm00001eb397180, Zm00001eb397190, Zm00001eb398420, Zm00001eb400720, Zm00001eb401480, Zm00001eb403750, Zm00001eb404750, Zm00001eb405590, Zm00001eb406030, Zm00001eb406740, Zm00001eb410380, Zm00001eb411100, Zm00001eb413160, Zm00001eb413290, Zm00001eb415530, Zm00001eb417620, Zm00001eb418700, Zm00001eb420080, Zm00001eb420210, Zm00001eb428080, Zm00001eb429650, Zm00001eb429670, Zm00001eb430720, Zm00001eb431120, Zm00001eb431240, Zm00001eb441670, Zm00001eb442280
Oryza sativa Japonica Group genes: CPK13, CPK5, RBOHE, RBOHF